Lelliottia_amnigena_S32_bc32__testmultiplegenomes_RAST_fbamodel_SEED_model (TheMEMOLab/SalmonMicrobialGenomeAtlas_SMGA): Biotin metabolism
Organism: Lelliottia amnigena
7 reactions and 8 genes.
The model file names no subsystems; reactions are grouped by the subsystem or pathway that their identifiers have in BiGG, VMH, KEGG or MetaCyc, so a group may be only a fragment of its pathway.

1. Biotin sulfoxide reductase
   NADPH + H+ + d-biotin d-sulfoxide => H2O + NADP + BIOT  (cytosol_0)
   Genes: Lelliottia_amnigena_S32_bc32__testmultiplegenomes.RAST.CDS.2382 or Lelliottia_amnigena_S32_bc32__testmultiplegenomes.RAST.CDS.2382

2. Biotin:CoA ligase (AMP-forming), EC 6.2.1.11, 6.3.4.10, 6.3.4.11
   ATP + BIOT => PPi + Biotinyl-5-AMP  (cytosol_0)
   Genes: Lelliottia_amnigena_S32_bc32__testmultiplegenomes.RAST.CDS.2921

3. Biotinyl-5'-AMP:apo-[carboxylase] ligase (AMP-forming), EC 6.3.4.10, 6.3.4.11, 6.3.4.15
   Biotinyl-5-AMP + Apo-[carboxylase] <=> AMP + H+ + Holo-[carboxylase]  (cytosol_0)
   Genes: Lelliottia_amnigena_S32_bc32__testmultiplegenomes.RAST.CDS.2921

4. 6 Carboxyhexanoyl CoA L alanine C carboxyhexanoyltransferase decarboxylating, EC 2.3.1.47
   L-Alanine + H+ + Pimeloyl-CoA => CoA + CO2 + 8-Amino-7-oxononanoate  (cytosol_0)
   Genes: Lelliottia_amnigena_S32_bc32__testmultiplegenomes.RAST.CDS.1059 or Lelliottia_amnigena_S32_bc32__testmultiplegenomes.RAST.CDS.1058

5. S-Adenosyl-L-methionine:8-amino-7-oxononanoate aminotransferase, EC 2.6.1.62
   S-Adenosyl-L-methionine + 8-Amino-7-oxononanoate <=> 7-8-Diaminononanoate + S-Adenosyl-4-methylthio-2-oxobutanoate  (cytosol_0)
   Genes: Lelliottia_amnigena_S32_bc32__testmultiplegenomes.RAST.CDS.1061

6. 7,8-Diaminononanoate:carbon-dioxide cyclo-ligase, EC 6.3.3.3
   ATP + CO2 + 7-8-Diaminononanoate => ADP + Phosphate + 3 H+ + Dethiobiotin  (cytosol_0)
   Genes: Lelliottia_amnigena_S32_bc32__testmultiplegenomes.RAST.CDS.1056 or Lelliottia_amnigena_S32_bc32__testmultiplegenomes.RAST.CDS.72

7. pimelyl acyl carrier protein methyl ester hydrolase, EC 3.1.1.85
   H2O + O-[S-(6-methoxycarbonylhexanoyl)pantetheine-4'-phosphoryl]-L-serine(1-) residue <=> Methanol + 7-Hydroxy-7-oxoheptanoyl-[acyl-carrier protein]  (cytosol_0)
   Genes: Lelliottia_amnigena_S32_bc32__testmultiplegenomes.RAST.CDS.3108

Genes: Lelliottia_amnigena_S32_bc32__testmultiplegenomes.RAST.CDS.2382, Lelliottia_amnigena_S32_bc32__testmultiplegenomes.RAST.CDS.2921, Lelliottia_amnigena_S32_bc32__testmultiplegenomes.RAST.CDS.1061, Lelliottia_amnigena_S32_bc32__testmultiplegenomes.RAST.CDS.1056, Lelliottia_amnigena_S32_bc32__testmultiplegenomes.RAST.CDS.72, Lelliottia_amnigena_S32_bc32__testmultiplegenomes.RAST.CDS.1059, Lelliottia_amnigena_S32_bc32__testmultiplegenomes.RAST.CDS.1058, Lelliottia_amnigena_S32_bc32__testmultiplegenomes.RAST.CDS.3108